# Vesicle trafficking > post-Golgi trafficking > vesicle tethering > RAB-GTPase activities > H-class RAB GTPase

Organism: Tripterygium wilfordii
Source: MapMan bin assignment (PLAZA 5.0)

Genes assigned to this bin (3):
- TWI74G0308
- TWI59G1403
- TWI14G1435

Identifier: 22.3.4.1.8
Parent bin: Vesicle trafficking > post-Golgi trafficking > vesicle tethering > RAB-GTPase activities
